Chromatin organisation > post-translational histone modification > histone methylation > lysine methylation > class-I histone methyltransferase activities > PRC2 histone methylation complex > VRN/FIS/EMF core subcomplexes
Chenopodium quinoa, MapMan bin assignment (MapMan store resource 546)

Identifier: 12.3.1.1.2.1.1
Parent bin: Chromatin organisation > post-translational histone modification > histone methylation > lysine methylation > class-I histone methyltransferase activities > PRC2 histone methylation complex
Child terms with annotated genes: Chromatin organisation > post-translational histone modification > histone methylation > lysine methylation > class-I histone methyltransferase activities > PRC2 histone methylation complex > VRN/FIS/EMF core subcomplexes > component MSI1 (2); Chromatin organisation > post-translational histone modification > histone methylation > lysine methylation > class-I histone methyltransferase activities > PRC2 histone methylation complex > VRN/FIS/EMF core subcomplexes > component FIE (2); Chromatin organisation > post-translational histone modification > histone methylation > lysine methylation > class-I histone methyltransferase activities > PRC2 histone methylation complex > VRN/FIS/EMF core subcomplexes > component EMF2/VRN2/FIS2 (4); Chromatin organisation > post-translational histone modification > histone methylation > lysine methylation > class-I histone methyltransferase activities > PRC2 histone methylation complex > VRN/FIS/EMF core subcomplexes > catalytic component CLF/SWN/MEA (3)

Chromatin organisation > post-translational histone modification > histone methylation > lysine methylation > class-I histone methyltransferase activities > PRC2 histone methylation complex > VRN/FIS/EMF core subcomplexes > component MSI1 (2):
aur62009045-ra, aur62020617-ra

Chromatin organisation > post-translational histone modification > histone methylation > lysine methylation > class-I histone methyltransferase activities > PRC2 histone methylation complex > VRN/FIS/EMF core subcomplexes > component FIE (2):
- aur62020555-ra
- aur62015644-ra

Chromatin organisation > post-translational histone modification > histone methylation > lysine methylation > class-I histone methyltransferase activities > PRC2 histone methylation complex > VRN/FIS/EMF core subcomplexes > component EMF2/VRN2/FIS2 (4):
aur62000472-ra aur62002245-ra aur62006814-ra aur62015456-ra

Chromatin organisation > post-translational histone modification > histone methylation > lysine methylation > class-I histone methyltransferase activities > PRC2 histone methylation complex > VRN/FIS/EMF core subcomplexes > catalytic component CLF/SWN/MEA (3):
aur62007328-ra, aur62018672-ra, aur62024644-ra
